Glyoxylate and dicarboxylate metabolism - Sinorhizobium sp. CCBAU 05631
KEGG pathway sino00630
Organism: Sinorhizobium sp. CCBAU 05631 (Prokaryotes > Bacteria > Alphaproteobacteria > Sinorhizobium)
Projected from a reference pathway through KEGG orthologs, so not all of it need apply to this organism.
Class: Metabolism > Carbohydrate metabolism

## Glyoxylate cycle (module M00012, complete in this genome)
1) Acetyl-CoA + Oxaloacetate <=> Citrate. Citrate + CoA <=> Acetyl-CoA + H2O + Oxaloacetate (R00351, EC 2.3.3.1). Catalysed by citrate synthase: SS05631_b53730, SS05631_c12910.
2) Citrate <=> cis-Aconitate. Citrate <=> cis-Aconitate + H2O (R01325, EC 4.2.1.3). Catalysed by aconitate hydratase: SS05631_c36460.
3) cis-Aconitate <=> Isocitrate. Isocitrate <=> cis-Aconitate + H2O (R01900, EC 4.2.1.3). Catalysed by aconitate hydratase: SS05631_c36460.
4) Isocitrate => Glyoxylate. Isocitrate <=> Succinate + Glyoxylate (R00479, EC 4.1.3.1). Catalysed by isocitrate/methylisocitrate lyase: SS05631_c03760.
5) Acetyl-CoA + Glyoxylate => (S)-Malate. (S)-Malate + CoA <=> Acetyl-CoA + H2O + Glyoxylate (R00472, EC 2.3.3.9). Catalysed by malate synthase: SS05631_c38340. Alternatively: L-Malyl-CoA <=> Acetyl-CoA + Glyoxylate (R00473, EC 4.1.3.24). Catalysed by malyl-CoA/(S)-citramalyl-CoA lyase: SS05631_b61290. Then: L-Malyl-CoA + H2O <=> (S)-Malate + CoA (R10612). No gene is listed for this reaction.
6) (S)-Malate <=> Oxaloacetate. (S)-Malate + NAD+ <=> Oxaloacetate + NADH + H+ (R00342, EC 1.1.1.37). Catalysed by malate dehydrogenase: SS05631_c35000.

## Propanoyl-CoA metabolism, propanoyl-CoA => succinyl-CoA (module M00741, complete in this genome)
1) Propanoyl-CoA => (S)-Methylmalonyl-CoA. ATP + Propanoyl-CoA + HCO3- <=> ADP + Orthophosphate + (S)-Methylmalonyl-CoA (R01859, EC 6.4.1.3). Catalysed by propionyl-CoA carboxylase alpha subunit: SS05631_b53750; propionyl-CoA carboxylase beta subunit: SS05631_b53770.
2) (S)-Methylmalonyl-CoA => (R)-Methylmalonyl-CoA. (R)-Methylmalonyl-CoA <=> (S)-Methylmalonyl-CoA (R02765, EC 5.1.99.1). Catalysed by methylmalonyl-CoA/ethylmalonyl-CoA epimerase: SS05631_c10340.
3) (R)-Methylmalonyl-CoA <=> Succinyl-CoA (R00833, EC 5.4.99.2). Catalysed by methylmalonyl-CoA mutase: SS05631_b53740.

## Photorespiration (module M00532, partly present)
1) D-Ribulose 1,5-bisphosphate => 2-Phosphoglycolate + 3-Phospho-D-glycerate. Reaction R03140. No gene is listed for this step.
2) 2-Phosphoglycolate => Glycolate. 2-Phosphoglycolate + H2O <=> Glycolate + Orthophosphate (R01334, EC 3.1.3.18). Catalysed by phosphoglycolate phosphatase: SS05631_c11600, SS05631_c18610, SS05631_c05160.
3) Glycolate + Oxygen <=> Glyoxylate + Hydrogen peroxide (R00475, EC 1.1.3.15). Catalysed by glycolate dehydrogenase FAD-linked subunit: SS05631_c04800; glycolate dehydrogenase FAD-binding subunit: SS05631_c04810; glycolate dehydrogenase iron-sulfur subunit: SS05631_c04830.
4) Hydrogen peroxide => Oxygen. 2 Hydrogen peroxide <=> Oxygen + 2 H2O (R00009, EC 1.11.1.6). Catalysed by catalase: SS05631_b60930.
5) From the product of step 3: Glyoxylate + L-Glutamate => 2-Oxoglutarate + Glycine. Glycine + 2-Oxoglutarate <=> Glyoxylate + L-Glutamate (R00372, EC 2.6.1.44). Catalysed by alanine-glyoxylate transaminase / serine-glyoxylate transaminase / serine-pyruvate transaminase: SS05631_b61300.
Alternative to step 5: Glyoxylate => Glycine. L-Alanine + Glyoxylate <=> Pyruvate + Glycine (R00369, EC 2.6.1.44). Catalysed by alanine-glyoxylate transaminase / serine-glyoxylate transaminase / serine-pyruvate transaminase: SS05631_b61300.
6) Glycine => L-Serine. 5,10-Methylenetetrahydrofolate + Glycine + H2O <=> Tetrahydrofolate + L-Serine (R00945, EC 2.1.2.1). Catalysed by glycine hydroxymethyltransferase: SS05631_c09480.
7) L-Serine + Glyoxylate <=> Hydroxypyruvate + Glycine (R00588, EC 2.6.1.45). Catalysed by alanine-glyoxylate transaminase / serine-glyoxylate transaminase / serine-pyruvate transaminase: SS05631_b61300.
8) Hydroxypyruvate => D-Glycerate. D-Glycerate + NAD+ <=> Hydroxypyruvate + NADH + H+ (R01388, EC 1.1.1.26, 1.1.1.81). Catalysed by glyoxylate reductase: SS05631_c39280; glyoxylate/hydroxypyruvate reductase: SS05631_c39090, SS05631_b61380, SS05631_c28330. Alternatively: D-Glycerate + NADP+ <=> Hydroxypyruvate + NADPH + H+ (R01392, EC 1.1.1.79, 1.1.1.81). Catalysed by glyoxylate/hydroxypyruvate reductase: SS05631_c39090, SS05631_b61380, SS05631_c28330.
9) D-Glycerate => 3-Phospho-D-glycerate. Reaction R01514. No gene is listed for this step.
10) From the product of step 7: Glycine => Ammonia. Glycine + Tetrahydrofolate + NAD+ <=> 5,10-Methylenetetrahydrofolate + Ammonia + CO2 + NADH + H+ (R01221, EC 1.4.1.27). Catalysed by glycine cleavage system P protein (glycine dehydrogenase): SS05631_c16320; dihydrolipoyl dehydrogenase: SS05631_c27940, SS05631_c34910, SS05631_c12310; glycine cleavage system T protein (aminomethyltransferase): SS05631_c16340; glycine cleavage system H protein: SS05631_c16330.

## Ethylmalonyl pathway (module M00373, partly present)
1) Acetyl-CoA => Acetoacetyl-CoA. 2 Acetyl-CoA <=> CoA + Acetoacetyl-CoA (R00238, EC 2.3.1.9). Catalysed by acetyl-CoA C-acetyltransferase: SS05631_c01590, SS05631_c36820, SS05631_a46630, SS05631_c27950, SS05631_c05960.
2) Acetoacetyl-CoA => (R)-3-Hydroxybutanoyl-CoA. (R)-3-Hydroxybutanoyl-CoA + NADP+ <=> Acetoacetyl-CoA + NADPH + H+ (R01977, EC 1.1.1.36). Catalysed by acetoacetyl-CoA reductase: SS05631_c36810.
3) (R)-3-Hydroxybutanoyl-CoA => Crotonoyl-CoA. Reaction R03027. No gene is listed for this step.
4) Crotonoyl-CoA => (2S)-Ethylmalonyl-CoA. Reaction R09291. No gene is listed for this step.
5) (2S)-Ethylmalonyl-CoA <=> (2R)-Ethylmalonyl-CoA (R09979, EC 5.1.99.1). Catalysed by methylmalonyl-CoA/ethylmalonyl-CoA epimerase: SS05631_c10340.
6) (2R)-Ethylmalonyl-CoA => (2S)-Methylsuccinyl-CoA. Reaction R09292. No gene is listed for this step.
7) (2S)-Methylsuccinyl-CoA => 2-Methylfumaryl-CoA. Reaction R09293. No gene is listed for this step.
8) 2-Methylfumaryl-CoA => L-erythro-3-Methylmalyl-CoA. Reaction R05076. No gene is listed for this step.
9) L-erythro-3-Methylmalyl-CoA => Propanoyl-CoA + Glyoxylate. Propanoyl-CoA + Glyoxylate <=> L-erythro-3-Methylmalyl-CoA (R00934, EC 4.1.3.24). Catalysed by malyl-CoA/(S)-citramalyl-CoA lyase: SS05631_b61290.
10) Glyoxylate <=> L-Malyl-CoA. Reaction R00473 (SS05631_b61290), as in step 5 of module M00012.
11) L-Malyl-CoA => (S)-Malate. Reaction R10612. No gene is listed for this step.
12) From the product of step 9: Propanoyl-CoA => (S)-Methylmalonyl-CoA. Reaction R01859 (SS05631_b53750, SS05631_b53770), as in step 1 of module M00741.
13) (S)-Methylmalonyl-CoA => (R)-Methylmalonyl-CoA. Reaction R02765 (SS05631_c10340), as in step 2 of module M00741.
14) (R)-Methylmalonyl-CoA => Succinyl-CoA. Reaction R00833 (SS05631_b53740), as in step 3 of module M00741.

## Further reactions
Glyoxylate => 2-Hydroxy-3-oxopropanoate. 2 Glyoxylate <=> 2-Hydroxy-3-oxopropanoate + CO2 (R00013, EC 4.1.1.47). Catalysed by tartronate-semialdehyde synthase: SS05631_b54270.
Formate <=> CO2. Formate + NAD+ <=> H+ + CO2 + NADH (R00519, EC 1.17.1.9). Catalysed by formate dehydrogenase major subunit: SS05631_c34550; formate dehydrogenase iron-sulfur subunit: SS05631_c34560; formate dehydrogenase subunit delta: SS05631_c34530; formate dehydrogenase subunit gamma: SS05631_c34570.
(S)-Malate => L-Malyl-CoA. ATP + (S)-Malate + CoA <=> ADP + Orthophosphate + L-Malyl-CoA (R01256, EC 6.2.1.9). Catalysed by malate-CoA ligase subunit alpha: SS05631_b61270; malate-CoA ligase subunit beta: SS05631_b61280.
Glycolate <=> Glyoxylate. Glycolate + NADP+ <=> Glyoxylate + NADPH + H+ (R00465, EC 1.1.1.79). Catalysed by glyoxylate/hydroxypyruvate reductase: SS05631_c39090, SS05631_b61380, SS05631_c28330.
Glycolate => Glyoxylate. Glycolate + Acceptor <=> Glyoxylate + Reduced acceptor (R00476, EC 1.1.99.14). Catalysed by glycolate dehydrogenase FAD-linked subunit: SS05631_c04800; glycolate dehydrogenase FAD-binding subunit: SS05631_c04810; glycolate dehydrogenase iron-sulfur subunit: SS05631_c04830.
Glycolate <=> Glyoxylate. Glycolate + NAD+ <=> Glyoxylate + NADH + H+ (R00717, EC 1.1.1.26). Catalysed by glyoxylate reductase: SS05631_c39280.
L-Glutamate => L-Glutamine. ATP + L-Glutamate + Ammonia <=> ADP + Orthophosphate + L-Glutamine (R00253, EC 6.3.1.2). Catalysed by glutamine synthetase: SS05631_c03680, SS05631_b54030, SS05631_c14750, SS05631_c22880.
Hydroxypyruvate <=> 2-Hydroxy-3-oxopropanoate (R01394, EC 5.3.1.22). Catalysed by hydroxypyruvate isomerase: SS05631_b51720, SS05631_b54280.
D-Glycerate <=> 2-Hydroxy-3-oxopropanoate. D-Glycerate + NAD+ <=> 2-Hydroxy-3-oxopropanoate + NADH + H+ (R01745, EC 1.1.1.60). Catalysed by 2-hydroxy-3-oxopropionate reductase: SS05631_b54290.
D-Glycerate <=> 2-Hydroxy-3-oxopropanoate. D-Glycerate + NADP+ <=> 2-Hydroxy-3-oxopropanoate + NADPH + H+ (R01747, EC 1.1.1.60). Catalysed by 2-hydroxy-3-oxopropionate reductase: SS05631_b54290.
D-Glycerate => 2-Phospho-D-glycerate. D-Glycerate + ATP <=> 2-Phospho-D-glycerate + ADP (R08572, EC 2.7.1.165). Catalysed by glycerate 2-kinase: SS05631_b54300, SS05631_c37300.
Acetate => Acetyl-CoA. ATP + Acetate + CoA <=> AMP + Diphosphate + Acetyl-CoA (R00235, EC 6.2.1.1). Catalysed by acetyl-CoA synthetase: SS05631_c30100, SS05631_c37500.
4-Hydroxy-2-oxoglutarate <=> Pyruvate + Glyoxylate (R00470, EC 4.1.3.42). Catalysed by 2-dehydro-3-deoxyphosphogluconate aldolase / (4S)-4-hydroxy-2-oxoglutarate aldolase: SS05631_c27380.
N-Formylderivatives => Formate. N-Formyl-L-glutamate + H2O <=> Formate + L-Glutamate (R00525, EC 3.5.1.68). Catalysed by N-formylglutamate deformylase: SS05631_b58450.
N-Formylderivatives => Formate. 10-Formyltetrahydrofolate + H2O <=> Formate + Tetrahydrofolate (R00944, EC 3.5.1.10). Catalysed by formyltetrahydrofolate deformylase: SS05631_b56820, SS05631_c27960.
meso-Tartaric acid <=> 2-Hydroxy-3-oxosuccinate. meso-Tartaric acid + NAD+ <=> 2-Hydroxy-3-oxosuccinate + NADH + H+ (R02545, EC 1.1.1.93). Catalysed by tartrate dehydrogenase/decarboxylase / D-malate dehydrogenase: SS05631_b61430.
(R,R)-Tartaric acid <=> 2-Hydroxy-3-oxosuccinate. (R,R)-Tartaric acid + NAD+ <=> 2-Hydroxy-3-oxosuccinate + NADH + H+ (R06180, EC 1.1.1.93). Catalysed by tartrate dehydrogenase/decarboxylase / D-malate dehydrogenase: SS05631_b61430.

## Modules complete in this genome
Glyoxylate cycle (M00012)
Propanoyl-CoA metabolism, propanoyl-CoA => succinyl-CoA (M00741)
Glycine cleavage system (M00621)
